# D-Amino acid metabolism - Mycolicibacterium tokaiense
KEGG pathway mty00470
Organism: Mycolicibacterium tokaiense (Prokaryotes > Bacteria > Actinomycetota > Mycolicibacterium)
Derived from the reference map by orthology, which does not show that the pathway is active here.
Class: Metabolism > Metabolism of other amino acids

## Reactions
2,5-Dioxopentanoate => 2-Oxoglutarate. 2,5-Dioxopentanoate + NADP+ + H2O <=> 2-Oxoglutarate + NADPH + H+ (R00264, EC 1.2.1.26). Catalysed by 2,5-dioxopentanoate dehydrogenase: MTOK_38240.
D-Arginine => D-Ornithine. D-Arginine + H2O <=> D-Ornithine + Urea (R02458, EC 3.5.3.10). Catalysed by guanidinobutyrase / D-arginase: speB_1 (MTOK_00780), speB_2 (MTOK_13990).
L-Alanine <=> D-Alanine (R00401, EC 5.1.1.1). Catalysed by alanine racemase: alr (MTOK_33300).
D-Alanine => D-Alanyl-D-alanine. ATP + 2 D-Alanine <=> ADP + Orthophosphate + D-Alanyl-D-alanine (R01150, EC 6.3.2.4). Catalysed by D-alanine-D-alanine ligase: ddl (MTOK_39630), MTOK_57180.
D-Glutamine => D-Glutamate. D-Glutamine + H2O <=> D-Glutamate + Ammonia (R01579, EC 3.5.1.2). Catalysed by glutaminase: glsA (MTOK_01140); phosphoribosylformylglycinamidine synthase subunit PurQ / glutaminase: purQ (MTOK_24230).
D-Glutamate => UDP-N-acetylmuramoyl-L-alanyl-D-glutamate. ATP + UDP-N-acetylmuramoyl-L-alanine + D-Glutamate <=> ADP + Orthophosphate + UDP-N-acetylmuramoyl-L-alanyl-D-glutamate (R02783, EC 6.3.2.9). Catalysed by UDP-N-acetylmuramoylalanine--D-glutamate ligase: murD (MTOK_54740).
N-Acetyl-D-glutamate <=> N-Acetyl-L-glutamate (R13097, EC 5.1.1.25). Catalysed by L-Ala-D/L-Glu epimerase / N-acetyl-D-glutamate racemase: MTOK_01540.
L-Glutamate <=> D-Glutamate (R00260, EC 5.1.1.3). Catalysed by glutamate racemase: murI (MTOK_00930).
D-Phenylalanine => Phenylpyruvate. D-Phenylalanine + H2O + Quinone <=> Phenylpyruvate + Ammonia + Hydroquinone (R01374, EC 1.4.5.1). Catalysed by D-amino-acid dehydrogenase: MTOK_25780.
LL-2,6-Diaminoheptanedioate <=> meso-2,6-Diaminoheptanedioate (R02735, EC 5.1.1.7). Catalysed by diaminopimelate epimerase: dapF (MTOK_41710).
meso-2,6-Diaminoheptanedioate => L-Lysine. meso-2,6-Diaminoheptanedioate <=> L-Lysine + CO2 (R00451, EC 4.1.1.20). Catalysed by diaminopimelate decarboxylase: lysA_1 (MTOK_01440), lysA_2 (MTOK_06790).
